Protein lipoylation via endogenous pathway in Chryseobacterium antibioticum

Class: Protein modification. Proteins placed by automatic annotation (unreviewed entries).

Sub-pathway: protein N(6)-(lipoyl)lysine from octanoyl-[acyl-carrier-protein]
Step 1 of 2: lipoyl(octanoyl) transferase (EC 2.3.1.181). Genes: lipB (HHL23_13840, A0A7Y0AP11)
  octanoyl-[ACP] + L-lysyl-[protein] = N(6)-octanoyl-L-lysyl-[protein] + holo-[ACP] + H(+) [RHEA:17665]
Step 2 of 2: lipoyl synthase (EC 2.8.1.8). Genes: lipA (HHL23_17385, A0A7Y0AQD7)
  [[Fe-S] cluster scaffold protein carrying a second [4Fe-4S](2+) cluster] + N(6)-octanoyl-L-lysyl-[protein] + 2 oxidized [2Fe-2S]-[ferredoxin] + 2 S-adenosyl-L-methionine + 4 H(+) = [[Fe-S] cluster scaffold protein] + N(6)-[(R)-dihydrolipoyl]-L-lysyl-[protein] + 4 Fe(3+) + 2 hydrogen sulfide + 2 5'-deoxyadenosine + 2 L-methionine + 2 reduced [2Fe-2S]-[ferredoxin] [RHEA:16585]
